Transferases: transferring aldehyde or ketonic groups (EC 2.2) in the metabolic network seed_Seed189518_1 of Leptospira interrogans serogroup Icterohaemorrhagiae serovar Lai (strain 56601)

- (S)-2-Aceto-2-hydroxybutanoate pyruvate-lyase (carboxylating) (rxn03194): 2-oxobutanoate + 2-(1-hydroxyethyl)thiamine diphosphate <=> thiamine diphosphate + (S)-2-ethyl-2-hydroxy-3-oxobutanoate [cytoplasm]. Genes: (peg.2569 and peg.2570) or (peg.863 and peg.864). EC 2.2.1.6
- menaquinone biosynthesis protein-related (rxn04675): 2-oxoglutarate + H(+) + isochorismate => (1R,6R)-6-hydroxy-2-succinyl-cyclohexa-2,4-diene-1-carboxylate + CO2 + pyruvate [cytoplasm]. EC 2.2.1.9, 4.1.1.71, 4.2.99.20
- Sedoheptulose-7-phosphate:D-glyceraldehyde-3-phosphate glycolaldehyde transferase (rxn01200): alpha-D-ribofuranose 5-phosphate + D-xylulose 5-phosphate <=> D-glyceraldehyde 3-phosphate + 2 H(+) + D-sedoheptulose 7-phosphate [cytoplasm]. Genes: peg.3218 or peg.2632 or (peg.1585 and peg.1586). EC 2.2.1.1
- 2-Acetolactate pyruvate-lyase (carboxylating) (rxn02185): (2S)-2-acetolactate + thiamine diphosphate <=> 2-(1-hydroxyethyl)thiamine diphosphate + pyruvate [cytoplasm]. Genes: (peg.2569 and peg.2570) or (peg.863 and peg.864). EC 2.2.1.6
- D-Fructose 6-phosphate:D-glyceraldehyde-3-phosphate glycolaldehyde transferase (rxn00785): beta-D-fructose 6-phosphate + D-glyceraldehyde 3-phosphate <=> D-xylulose 5-phosphate + D-erythrose 4-phosphate [cytoplasm]. Genes: peg.3218 or peg.2632 or (peg.1585 and peg.1586). EC 2.2.1.1
- sedoheptulose-7-phosphate:D-glyceraldehyde-3-phosphate glyceronetransferase (rxn01333): beta-D-fructose 6-phosphate + D-erythrose 4-phosphate <=> D-glyceraldehyde 3-phosphate + D-sedoheptulose 7-phosphate [cytoplasm]. Genes: peg.2286. EC 2.2.1.2
- 1-Deoxy-D-xylulose-5-phosphate pyruvate-lyase (carboxylating) (rxn03909): D-glyceraldehyde 3-phosphate + H(+) + pyruvate => CO2 + 1-deoxy-D-xylulose 5-phosphate [cytoplasm]. Genes: peg.3284. EC 2.2.1.7
